L-histidine biosynthesis in Actinobacillus succinogenes 130Z

Class: Amino-acid biosynthesis. Proteins placed by automatic annotation (unreviewed entries).

Sub-pathway: L-histidine from 5-phospho-alpha-D-ribose 1-diphosphate
Step 1 of 9: ATP phosphoribosyltransferase (EC 2.4.2.17). Genes: hisG (Asuc_0630, A6VM07)
  1-(5-phospho-beta-D-ribosyl)-ATP + diphosphate = 5-phospho-alpha-D-ribose 1-diphosphate + ATP [RHEA:18473]
Step 3 of 9: phosphoribosyl-AMP cyclohydrolase (EC 3.5.4.19); phosphoribosyl-ATP diphosphatase (EC 3.6.1.31). Genes: hisI (Asuc_1770, A6VQ75)
  1-(5-phospho-beta-D-ribosyl)-5'-AMP + H2O = 1-(5-phospho-beta-D-ribosyl)-5-[(5-phospho-beta-D-ribosylamino)methylideneamino]imidazole-4-carboxamide [RHEA:20049]
  1-(5-phospho-beta-D-ribosyl)-ATP + H2O = 1-(5-phospho-beta-D-ribosyl)-5'-AMP + diphosphate + H(+) [RHEA:22828]
Step 5 of 9: imidazole glycerol-phosphate synthase (EC 4.3.2.10); glutaminase (EC 3.5.1.2). Genes: hisH (Asuc_1766, A6VQ71)
  5-[(5-phospho-1-deoxy-D-ribulos-1-ylimino)methylamino]-1-(5-phospho-beta-D-ribosyl)imidazole-4-carboxamide + L-glutamine = D-erythro-1-(imidazol-4-yl)glycerol 3-phosphate + 5-amino-1-(5-phospho-beta-D-ribosyl)imidazole-4-carboxamide + L-glutamate + H(+) [RHEA:24793]
  L-glutamine + H2O = L-glutamate + NH4(+) [RHEA:15889]
Step 7 of 9: histidinol-phosphate transaminase (EC 2.6.1.9). Genes: hisC (Asuc_0633, A6VM10), hisC (Asuc_0923, A6VMU4)
  L-histidinol phosphate + 2-oxoglutarate = 3-(imidazol-4-yl)-2-oxopropyl phosphate + L-glutamate [RHEA:23744]
Step 9 of 9: histidinol dehydrogenase (EC 1.1.1.23). Genes: hisD (Asuc_0631, A6VM08)
  L-histidinol + 2 NAD(+) + H2O = L-histidine + 2 NADH + 3 H(+) [RHEA:20641]
